Protein glycosylation in Pneumocystis jirovecii RU7

Class: Protein modification. Proteins placed by automatic annotation (unreviewed entries).

Member: UDP-N-acetylglucosamine--dolichyl-phosphate N-acetylglucosaminephosphotransferase (EC 2.7.8.15). Genes: T551_01937 (A0A0W4ZNN5)
  a di-trans,poly-cis-dolichyl phosphate + UDP-N-acetyl-alpha-D-glucosamine = an N-acetyl-alpha-D-glucosaminyl-diphospho-di-trans,poly-cis-dolichol + UMP [RHEA:13289]
Member: dolichyl-phosphate-mannose--protein mannosyltransferase (EC 2.4.1.109). Genes: T551_03309 (A0A0W4ZEP2), T551_02178 (A0A0W4ZMF8), T551_01422 (A0A0W4ZSJ6)
  a di-trans,poly-cis-dolichyl beta-D-mannosyl phosphate + L-seryl-[protein] = 3-O-(alpha-D-mannosyl)-L-seryl-[protein] + a di-trans,poly-cis-dolichyl phosphate + H(+) [RHEA:17377]
  a di-trans,poly-cis-dolichyl beta-D-mannosyl phosphate + L-threonyl-[protein] = 3-O-(alpha-D-mannosyl)-L-threonyl-[protein] + a di-trans,poly-cis-dolichyl phosphate + H(+) [RHEA:53396]
Member: dolichyl-phosphate beta-D-mannosyltransferase (EC 2.4.1.83). Genes: T551_02321 (A0A0W4ZKY8)
  a di-trans,poly-cis-dolichyl phosphate + GDP-alpha-D-mannose = a di-trans,poly-cis-dolichyl beta-D-mannosyl phosphate + GDP [RHEA:21184]
Member: dolichyl-diphosphooligosaccharide--protein glycotransferase (EC 2.4.99.18). Genes: T551_02507 (A0A0W4ZJU6)
  a di-trans,poly-cis-dolichyl diphosphooligosaccharide + L-asparaginyl-[protein] = N(4)-(oligosaccharide-(1->4)-N-acetyl-beta-D-glucosaminyl-(1->4)-N-acetyl-beta-D-glucosaminyl)-L-asparaginyl-[protein] + a di-trans,poly-cis-dolichyl diphosphate + H(+) [RHEA:22980]
Member: GDP-Man:Man1GlcNAc2-PP-dolichol alpha-1,3-mannosyltransferase (EC 2.4.1.132); GDP-Man:Man2GlcNAc2-PP-dolichol alpha-1,6-mannosyltransferase (EC 2.4.1.257). Genes: T551_03000 (A0A0W4ZGM2)
  a beta-D-Man-(1->4)-beta-D-GlcNAc-(1->4)-alpha-D-GlcNAc-diphospho-di-trans,poly-cis-dolichol + GDP-alpha-D-mannose = an alpha-D-Man-(1->3)-beta-D-Man-(1->4)-beta-D-GlcNAc-(1->4)-alpha-D-GlcNAc-diphospho-di-trans,poly-cis-dolichol + GDP + H(+) [RHEA:29515]
  an alpha-D-Man-(1->3)-beta-D-Man-(1->4)-beta-D-GlcNAc-(1->4)-alpha-D-GlcNAc-diphospho-di-trans,poly-cis-dolichol + GDP-alpha-D-mannose = an alpha-D-Man-(1->3)-[alpha-D-Man-(1->6)]-beta-D-Man-(1->4)-beta-D-GlcNAc-(1->4)-alpha-D-GlcNAc-diphospho-di-trans,poly-cis-dolichol + GDP + H(+) [RHEA:29519]
Member: GDP-Man:Man3GlcNAc2-PP-dolichol alpha-1,2-mannosyltransferase (EC 2.4.1.131). Genes: T551_00169 (A0A0W4ZWE5)
  an alpha-D-Man-(1->3)-[alpha-D-Man-(1->6)]-beta-D-Man-(1->4)-beta-D-GlcNAc-(1->4)-alpha-D-GlcNAc-diphospho-di-trans,poly-cis-dolichol + 2 GDP-alpha-D-mannose = an alpha-D-Man-(1->2)-alpha-D-Man-(1->2)-alpha-D-Man-(1->3)-[alpha-D-Man-(1->6)]-beta-D-Man-(1->4)-beta-D-GlcNAc-(1->4)-alpha-D-GlcNAc-diphospho-di-trans,poly-cis-dolichol + 2 GDP + 2 H(+) [RHEA:29523]
Member: dolichyl-P-Man:Man5GlcNAc2-PP-dolichol alpha-1,3-mannosyltransferase (EC 2.4.1.258). Genes: T551_03136 (A0A0W4ZFJ7)
  an alpha-D-Man-(1->2)-alpha-D-Man-(1->2)-alpha-D-Man-(1->3)-[alpha-D-Man-(1->6)]-beta-D-Man-(1->4)-beta-D-GlcNAc-(1->4)-alpha-D-GlcNAc-diphospho-di-trans,poly-cis-dolichol + a di-trans,poly-cis-dolichyl beta-D-mannosyl phosphate = an alpha-D-Man-(1->2)-alpha-D-Man-(1->2)-alpha-D-Man-(1->3)-[alpha-D-Man-(1->3)-alpha-D-Man-(1->6)]-beta-D-Man-(1->4)-beta-D-GlcNAc-(1->4)-alpha-D-GlcNAc-diphospho-di-trans,poly-cis-dolichol + a di-trans,poly-cis-dolichyl phosphate + H(+) [RHEA:29527]
Member: dolichyl-P-Man:Man7GlcNAc2-PP-dolichol alpha-1,6-mannosyltransferase (EC 2.4.1.260). Genes: T551_01069 (A0A0W4ZU05)
  an alpha-D-Man-(1->2)-alpha-D-Man-(1->2)-alpha-D-Man-(1->3)-[alpha-D-Man-(1->2)-alpha-D-Man-(1->3)-alpha-D-Man-(1->6)]-beta-D-Man-(1->4)-beta-D-GlcNAc-(1->4)-alpha-D-GlcNAc-diphospho-di-trans,poly-cis-dolichol + a di-trans,poly-cis-dolichyl beta-D-mannosyl phosphate = an alpha-D-Man-(1->2)-alpha-D-Man-(1->2)-alpha-D-Man-(1->3)-[alpha-D-Man-(1->2)-alpha-D-Man-(1->3)-[alpha-D-Man-(1->6)]-alpha-D-Man-(1->6)]-beta-D-Man-(1->4)-beta-D-GlcNAc-(1->4)-alpha-D-GlcNAc-diphospho-di-trans,poly-cis-dolichol + a di-trans,poly-cis-dolichyl phosphate + H(+) [RHEA:29535]
Member: dolichyl-P-Glc:Glc2Man9GlcNAc2-PP-dolichol alpha-1,2-glucosyltransferase (EC 2.4.1.256). Genes: T551_00048 (A0A0W4ZW22)
  an alpha-D-Glc-(1->3)-alpha-D-Glc-(1->3)-alpha-D-Man-(1->2)-alpha-D-Man-(1->2)-alpha-D-Man-(1->3)-[alpha-D-Man-(1->2)-alpha-D-Man-(1->3)-[alpha-D-Man-(1->2)-alpha-D-Man-(1->6)]-alpha-D-Man-(1->6)]-beta-D-Man-(1->4)-beta-D-GlcNAc-(1->4)-alpha-D-GlcNAc-diphospho-di-trans,poly-cis-dolichol + a di-trans,poly-cis-dolichyl beta-D-glucosyl phosphate = a alpha-D-Glc-(1->2)-alpha-D-Glc-(1->3)-alpha-D-Glc-(1->3)-alpha-D-Man-(1->2)-alpha-D-Man-(1->2)-alpha-D-Man-(1->3)-[alpha-D-Man-(1->2)-alpha-D-Man-(1->3)-[alpha-D-Man-(1->2)-alpha-D-Man-(1->6)]-alpha-D-Man-(1->6)]-beta-D-Man-(1->4)-beta-D-GlcNAc-(1->4)-alpha-D-GlcNAc-diphospho-di-trans,poly-cis-dolichol + a di-trans,poly-cis-dolichyl phosphate + H(+) [RHEA:29543]
Member: dolichyl-P-Glc:Glc1Man9GlcNAc2-PP-dolichol alpha-1,3-glucosyltransferase (EC 2.4.1.265). Genes: T551_02900 (A0A0W4ZHT6)
  an alpha-D-Glc-(1->3)-alpha-D-Man-(1->2)-alpha-D-Man-(1->2)-alpha-D-Man-(1->3)-[alpha-D-Man-(1->2)-alpha-D-Man-(1->3)-[alpha-D-Man-(1->2)-alpha-D-Man-(1->6)]-alpha-D-Man-(1->6)]-beta-D-Man-(1->4)-beta-D-GlcNAc-(1->4)-alpha-D-GlcNAc-diphospho-di-trans,poly-cis-dolichol + a di-trans,poly-cis-dolichyl beta-D-glucosyl phosphate = an alpha-D-Glc-(1->3)-alpha-D-Glc-(1->3)-alpha-D-Man-(1->2)-alpha-D-Man-(1->2)-alpha-D-Man-(1->3)-[alpha-D-Man-(1->2)-alpha-D-Man-(1->3)-[alpha-D-Man-(1->2)-alpha-D-Man-(1->6)]-alpha-D-Man-(1->6)]-beta-D-Man-(1->4)-beta-D-GlcNAc-(1->4)-alpha-D-GlcNAc-diphospho-di-trans,poly-cis-dolichol + a di-trans,poly-cis-dolichyl phosphate + H(+) [RHEA:31307]
Member: ditrans,polycis-polyprenyl diphosphate synthase [(2E,6E)-farnesyl diphosphate specific] (EC 2.5.1.87). Genes: T551_03490 (A0A0W4ZDW4)
  n isopentenyl diphosphate + (2E,6E)-farnesyl diphosphate = a di-trans,poly-cis-polyprenyl diphosphate + n diphosphate [RHEA:53008]
Member: polyprenal reductase (EC 1.3.1.94). Genes: T551_00234 (A0A0W4ZWJ9)
  a di-trans,poly-cis-dolichal + NADP(+) = a di-trans,poly-cis-polyprenal + NADPH + H(+) [RHEA:80727]
Other members. Genes: T551_03278 (A0A0W4ZEK3), T551_02502 (A0A0W4ZJV5), T551_02267 (A0A0W4ZKT4), T551_02353 (A0A0W4ZL21), T551_01706 (A0A0W4ZPX5), T551_01777 (A0A0W4ZQ61), T551_01057 (A0A0W4ZTZ5), T551_00714 (A0A0W4ZUN0)
